NADH repair

Organism: Dianthus caryophyllus
Source: CarnationCyc enzyme list, placed on PMN pathways by enzyme name (computationally predicted pathway/genome database)

Reaction steps:
1. NADH + H2O => (R)-NADHX (RXN-12754; spontaneous)
2. (R)-NADHX => (S)-NADHX (EC 5.1.99.6; RXN-12752)
   enzyme: NADHX epimerase, encoded by DCA28500, DCA28501, DCA41975, DCA41976, DCA33978, DCA33979
3. NADH + H2O => (S)-NADHX (RXN-12753; spontaneous)
4. ATP + (S)-NADHX => H+ + phosphate + NADH + ADP (EC 4.2.1.93; 4.2.1.93-RXN)
   enzyme: ATP-dependent NADH-hydrate dehydratase, encoded by DCA662
   follows step 2

Genes (7): DCA28500, DCA28501, DCA41975, DCA41976, DCA33978, DCA33979, DCA662

Identifier: PWY-6938
Pathway class: Generation of Precursor Metabolites and Energy
Evidence in the reference record: computational

Summary (from the reference record of this pathway):
Studies in the 1950's have shown that glyceraldehyde 3-phosphate dehydrogenase slowly catalyzes the formation of a hydrated form of NADH, called NADHX, from NADH [PMID 13174589]. The equilibrium of this hydration reaction is in favor (100/1) of the hydrated form [PMID 3061454], making the reaction virtually irreversible. In addition, NADHX can be formed spontaneously from NADH under slightly acidic conditions.

NADHX and NADPHX are inhibitors of several dehydrogenases [PMID 9851831] and it is thus important to eliminate them. This is achieved by the enzyme ATP-dependent NAD(P)H-hydrate dehydratase which has been originally described from yeast [Meinhart56]. Upon identification of the yeast enzyme it was found that homologs are found in the overwhelming majority of eukaryotes and prokaryotes. The human and yeast enzymes also accept (S)-NADPHX, with higher maximal activity [PMID 21994945].

Since both (R)-NADHX and (S)-NADHX are formed, but ATP-dependent NAD(P)H-hydrate dehydratase can only accept the S-form, the R form needs to be epimerized to the S-form before it can converted back to NADH. This is achieved by the enzyme NADHX epimerase [PMID 21994945].

While the two enzymes are encoded by two different genes in yeast and humans, in Escherichia coli a single bifunctional protein (encoded by the YjeF gene) is responsible for catalyzing both reactions. However, that protein differs from the eukaryotic proteins by using ADP rather than ATP to drive the dehydration reaction [PMID 21994945].
